N(7)-methylguanine-tRNA biosynthesis in Trichophyton equinum CBS 127.97

Class: tRNA modification. Proteins placed by automatic annotation (unreviewed entries).

Member: tRNA (guanine(46)-N(7))-methyltransferase (EC 2.1.1.33). Genes: TRM8 (TEQG_05724, F2PXW1)
  guanosine(46) in tRNA + S-adenosyl-L-methionine = N(7)-methylguanosine(46) in tRNA + S-adenosyl-L-homocysteine [RHEA:42708]
Other members. Genes: TEQG_04421 (F2PTP7)
